MAPDA
Organism: Homo sapiens
Evidence: text mining, prediction, high-throughput screens or automatic expansion of pathway diagrams; not curated as such by hand
Identifier: Q6DHV7
Protein name: N6-Methyl-AMP deaminase

Text-mined or predicted regulation:
- Transcription factors without a cited paper, each regulates transcription of MAPDA: SPI1 [PAZAR, DoRothEA confidence D]

Intercellular roles and location: intracellular